Teichoic acid biosynthesis - Bacillus aerophilus
KEGG pathway baer00552
Organism: Bacillus aerophilus (Prokaryotes > Bacteria > Bacilli > Bacillus)
The steps and any description are KEGG's general ones. This genome's genes are matched to them by orthology.
Class: Metabolism > Glycan biosynthesis and metabolism

Teichoic acids (TAs) are a class of cell surface glycopolymers found in the cell wall of Gram-positive bacteria. They are anionic polymers consisting of glycerol phosphate (GroP) or ribitol phosphate (RboP) repeat units linked by phosphodiester bonds. There are two types of teichoic acids: wall teichoic acid (WTA), which is attached to peptidoglycan by a disaccharide linkage unit, and lipoteichoic acid (LTA), which is attached to the plasma membrane by the Glc-DAG anchor. The repat units of both WTA and LTA may further be modified by glycosyl residues and/or D-alanine esters, generating structural variations.

## Reactions
- di-trans,poly-cis-Undecaprenyl diphosphate => di-trans,poly-cis-Undecaprenyl phosphate. di-trans,poly-cis-Undecaprenyl diphosphate + H2O <=> di-trans,poly-cis-Undecaprenyl phosphate + Orthophosphate (R05627, EC 3.6.1.27). Catalysed by undecaprenyl-diphosphatase: BAE_02550; undecaprenyl-diphosphatase: BAE_05385, BAE_16165.
- UDP-N-acetyl-D-glucosamine + di-trans,poly-cis-Undecaprenyl phosphate => beta-GlcNAc-P-undecaprenol. UDP-N-acetyl-D-glucosamine + di-trans,poly-cis-Undecaprenyl phosphate <=> UDP + beta-GlcNAc-P-undecaprenol (R12808). Catalysed by lipoteichoic acid polyisoprenyl-phosphate beta-N-acetylglucosaminyltransferase: BAE_11755.
- beta-GlcNAc-P-undecaprenol + Polyglycerolphosphate lipoteichoic acid => (DAG)1 (Glc)2 (GlcNAc)1 (Gro)2 (*)1 (P)2. n beta-GlcNAc-P-undecaprenol + Polyglycerolphosphate lipoteichoic acid <=> n di-trans,poly-cis-Undecaprenyl phosphate + G13185 (R12811). Catalysed by lipoteichoic acid glycosylation protein: BAE_11760.
- D-Alanine + (DAG)1 (Glc)2 (GlcNAc)1 (Gro)2 (*)1 (P)2 => (Ala)1 (DAG)1 (Glc)2 (GlcNAc)1 (Gro)2 (*)1 (P)2. ATP + D-Alanine + G13185 <=> AMP + Diphosphate + G13186 (R12812, EC 6.1.1.13). Catalysed by D-alanine--poly(phosphoribitol) ligase subunit 1: dltA (BAE_00890); membrane protein involved in D-alanine export: dltB (BAE_00885); D-alanine transfer protein: dltD (BAE_00875); D-alanine--poly(phosphoribitol) ligase subunit 2: BAE_00880.
- D-Alanine + (DAG)1 (Gal)2 (Glc)1 (Gro)2 (*)1 (P)2 => (Ala)1 (DAG)1 (Gal)2 (Glc)1 (Gro)2 (*)1 (P)2. ATP + D-Alanine + G13192 <=> AMP + Diphosphate + G13193 (R12904, EC 6.1.1.13). Catalysed by D-alanine--poly(phosphoribitol) ligase subunit 1: dltA; membrane protein involved in D-alanine export: dltB; D-alanine transfer protein: dltD; D-alanine--poly(phosphoribitol) ligase subunit 2: BAE_00880.
- UDP-N-acetyl-D-glucosamine + di-trans,poly-cis-Undecaprenyl phosphate => N-Acetyl-alpha-D-glucosaminyl-diphospho-ditrans,octacis-undecaprenol. UDP-N-acetyl-D-glucosamine + di-trans,poly-cis-Undecaprenyl phosphate <=> N-Acetyl-alpha-D-glucosaminyl-diphospho-ditrans,octacis-undecaprenol + UMP (R12859, EC 2.7.8.33). Catalysed by UDP-GlcNAc:undecaprenyl-phosphate/decaprenyl-phosphate GlcNAc-1-phosphate transferase: BAE_04965.
- N-Acetyl-alpha-D-glucosaminyl-diphospho-ditrans,octacis-undecaprenol + UDP-N-acetyl-D-mannosamine => N-Acetyl-beta-D-mannosaminyl-(1->4)-N-acetyl-alpha-D-glucosaminyl-diphospho-ditrans,octacis-undecaprenol. UDP-N-acetyl-D-mannosamine + N-Acetyl-alpha-D-glucosaminyl-diphospho-ditrans,octacis-undecaprenol <=> N-Acetyl-beta-D-mannosaminyl-(1->4)-N-acetyl-alpha-D-glucosaminyl-diphospho-ditrans,octacis-undecaprenol + UDP (R06129, EC 2.4.1.187). Catalysed by N-acetylglucosaminyldiphosphoundecaprenol N-acetyl-beta-D-mannosaminyltransferase: BAE_05085.
- N-Acetyl-beta-D-mannosaminyl-(1->4)-N-acetyl-alpha-D-glucosaminyl-diphospho-ditrans,octacis-undecaprenol + CDP-glycerol => 4-O-[(2R)-1-Glycerophospho]-N-acetyl-beta-D-mannosaminyl-(1->4)-N-acetyl-alpha-D-glucosaminyl-diphospho-ditrans,octacis-undecaprenol. CDP-glycerol + N-Acetyl-beta-D-mannosaminyl-(1->4)-N-acetyl-alpha-D-glucosaminyl-diphospho-ditrans,octacis-undecaprenol <=> CMP + 4-O-[(2R)-1-Glycerophospho]-N-acetyl-beta-D-mannosaminyl-(1->4)-N-acetyl-alpha-D-glucosaminyl-diphospho-ditrans,octacis-undecaprenol (R12860, EC 2.7.8.44). Catalysed by teichoic acid glycerol-phosphate primase: BAE_05090.
- CDP-glycerol + 4-O-[(2R)-1-Glycerophospho]-N-acetyl-beta-D-mannosaminyl-(1->4)-N-acetyl-alpha-D-glucosaminyl-diphospho-ditrans,octacis-undecaprenol => PolyGroP-WTA. n CDP-glycerol + 4-O-[(2R)-1-Glycerophospho]-N-acetyl-beta-D-mannosaminyl-(1->4)-N-acetyl-alpha-D-glucosaminyl-diphospho-ditrans,octacis-undecaprenol <=> n CMP + PolyGroP-WTA (R12861, EC 2.7.8.12). Catalysed by CDP-glycerol glycerophosphotransferase: BAE_05070.
- PolyGroP-WTA + UDP-D-glucose => alpha-Glycosylated WTA. n UDP-D-glucose + PolyGroP-WTA <=> n UDP + alpha-Glycosylated WTA (R12862, EC 2.4.1.52). Catalysed by poly(glycerol-phosphate) alpha-glucosyltransferase: BAE_05075.
- D-Alanine + alpha-Glycosylated WTA => (Ala)1 (Glc)1 (GlcNAc)1 (Gro)2 (ManNAc)1 (*)1 (P)2 (PP-Und)1. ATP + D-Alanine + alpha-Glycosylated WTA <=> AMP + Diphosphate + G13180 (R12863, EC 6.1.1.13). Catalysed by D-alanine--poly(phosphoribitol) ligase subunit 1: dltA; membrane protein involved in D-alanine export: dltB; D-alanine transfer protein: dltD; D-alanine--poly(phosphoribitol) ligase subunit 2: BAE_00880.
- D-Alanine + beta-Glycosylated WTA => (Ala)1 (Glc)1 (GlcNAc)1 (Gro)1 (ManNAc)1 (Rib-ol)2 (*)1 (P)3 (PP-Und)1. ATP + D-Alanine + beta-Glycosylated WTA <=> AMP + Diphosphate + G13171 (R12867, EC 6.1.1.13). Catalysed by D-alanine--poly(phosphoribitol) ligase subunit 1: dltA; membrane protein involved in D-alanine export: dltB; D-alanine transfer protein: dltD; D-alanine--poly(phosphoribitol) ligase subunit 2: BAE_00880.
- D-Alanine + alpha-O-GlcNAcylated WTA => (Ala)1 (GlcNAc)2 (Gro)2 (ManNAc)1 (Rib-ol)1 (*)1 (P)3 (PP-Und)1. ATP + D-Alanine + alpha-O-GlcNAcylated WTA <=> AMP + Diphosphate + G13175 (R12871, EC 6.1.1.13). Catalysed by D-alanine--poly(phosphoribitol) ligase subunit 1: dltA; membrane protein involved in D-alanine export: dltB; D-alanine transfer protein: dltD; D-alanine--poly(phosphoribitol) ligase subunit 2: BAE_00880.
- D-Alanine + beta-O-GlcNAcylated WTA => (Ala)1 (GlcNAc)2 (Gro)2 (ManNAc)1 (Rib-ol)1 (*)1 (P)3 (PP-Und)1. ATP + D-Alanine + beta-O-GlcNAcylated WTA <=> AMP + Diphosphate + G13177 (R12873, EC 6.1.1.13). Catalysed by D-alanine--poly(phosphoribitol) ligase subunit 1: dltA; membrane protein involved in D-alanine export: dltB; D-alanine transfer protein: dltD; D-alanine--poly(phosphoribitol) ligase subunit 2: BAE_00880.
- D-Alanine + (GlcNAc)2 (Gro)2 (ManNAc)1 (Rib-ol)1 (*)1 (P)3 (PP-Und)1 => (Ala)1 (GlcNAc)2 (Gro)2 (ManNAc)1 (Rib-ol)1 (*)1 (P)3 (PP-Und)1. ATP + D-Alanine + G13178 <=> AMP + Diphosphate + G13179 (R12875, EC 6.1.1.13). Catalysed by D-alanine--poly(phosphoribitol) ligase subunit 1: dltA; membrane protein involved in D-alanine export: dltB; D-alanine transfer protein: dltD; D-alanine--poly(phosphoribitol) ligase subunit 2: BAE_00880.
- UDP-D-glucose + 1,2-Diacyl-sn-glycerol => beta-Glc-DAG. UDP-D-glucose + 1,2-Diacyl-sn-glycerol <=> UDP + beta-Glc-DAG (R12898, EC 2.4.1.315). Catalysed by processive 1,2-diacylglycerol beta-glucosyltransferase: BAE_17525.
- UDP-D-glucose + beta-Glc-DAG => Glc2-DAG. UDP-D-glucose + beta-Glc-DAG <=> UDP + Glc2-DAG (R12899, EC 2.4.1.315). Catalysed by processive 1,2-diacylglycerol beta-glucosyltransferase: BAE_17525.
- Phosphatidylglycerol + Glc2-DAG => GroP-Glc2DAG. Phosphatidylglycerol + Glc2-DAG <=> 1,2-Diacyl-sn-glycerol + GroP-Glc2DAG (R12900, EC 2.7.8.20). Catalysed by lipoteichoic acid synthase: BAE_03565, BAE_11350, BAE_12040, BAE_18985.
- Phosphatidylglycerol + GroP-Glc2DAG => Polyglycerolphosphate lipoteichoic acid. n Phosphatidylglycerol + GroP-Glc2DAG <=> n 1,2-Diacyl-sn-glycerol + Polyglycerolphosphate lipoteichoic acid (R12901). Catalysed by lipoteichoic acid synthase: BAE_03565, BAE_11350, BAE_12040, BAE_18985.
- Phosphatidylglycerol + GroP-Gal-Glc-DAG => Polyglycerolphosphate lipoteichoic acid. n Phosphatidylglycerol + GroP-Gal-Glc-DAG <=> n 1,2-Diacyl-sn-glycerol + Polyglycerolphosphate lipoteichoic acid (R12813). Catalysed by lipoteichoic acid synthase: BAE_03565, BAE_11350, BAE_12040, BAE_18985.

## Other genes on the map
- BAE_04960: LytR family transcriptional regulator [K01005; EC 2.7.8.-]
- BAE_05040: LytR family transcriptional regulator [K01005; EC 2.7.8.-]
- BAE_05195: LytR family transcriptional regulator [K01005; EC 2.7.8.-]
- BAE_12815: LytR family transcriptional regulator [K01005; EC 2.7.8.-]
